Gluconeogenesis in Lentisphaera araneosa HTCC2155

Class: Carbohydrate biosynthesis. Proteins placed by automatic annotation (unreviewed entries).

Member: glucose-6-phosphate isomerase (EC 5.3.1.9). Genes: pgi (LNTAR_09079, A6DI57)
  alpha-D-glucose 6-phosphate = beta-D-fructose 6-phosphate [RHEA:11816]
Member: triose-phosphate isomerase (EC 5.3.1.1). Genes: tpiA (LNTAR_10376, A6DIM8)
  D-glyceraldehyde 3-phosphate = dihydroxyacetone phosphate [RHEA:18585]
Member: phosphoenolpyruvate carboxykinase (ATP) (EC 4.1.1.49). Genes: pckA (LNTAR_01160, A6DKR9)
  oxaloacetate + ATP = phosphoenolpyruvate + ADP + CO2 [RHEA:18617]
Member: pyruvate carboxylase (EC 6.4.1.1). Genes: LNTAR_15887 (A6DMH5)
  hydrogencarbonate + pyruvate + ATP = oxaloacetate + ADP + phosphate + H(+) [RHEA:20844]
